EMBL GEMs Gordonia westfalica DSM 44215: Transport, Outer Membrane
Organism: Gordonia westfalica DSM 44215
3 reactions.
The model file names no subsystems; reactions are grouped by the subsystem or pathway that their identifiers have in BiGG, VMH, KEGG or MetaCyc, so a group may be only a fragment of its pathway.

- Arsenate [extracellular space] <-> Arsenate [periplasm]. Arsenate transporter (extracellular to periplasm), no gene assigned.
- 4-Hydroxyphenylacetate [extracellular space] <-> 4-Hydroxyphenylacetate [periplasm]. 4-hydroxyphenylacetate transport via diffusion (extracellular to periplasm), no gene assigned.
- Protoheme [periplasm] -> Protoheme [extracellular space]. Protoheme transport irreversible out via diffusion (periplasm to extracellular), no gene assigned.